Amino sugar and nucleotide sugar metabolism in Hominisplanchenecus faecis
Subsystem of 2885351.3 (emmamglass/ProbioticsAndWomensHealth), a genome-scale metabolic model of Hominisplanchenecus faecis. It holds 13 reactions and 25 genes.
The model file names no subsystems; reactions are grouped by the subsystem or pathway that their identifiers have in BiGG, VMH, KEGG or MetaCyc, so a group may be only a fragment of its pathway.
Gene identifiers with a prefix, such as ssa:SSA_1065, appear to be sequence matches in KEGG and can belong to other species.

1. chitobiose N-acetylglucosaminohydrolase, EC 3.2.1.52
   Chitobiose + H2O ⇌ 2 N-Acetyl-beta-D-glucosamine  (cytosol)
   Genes: ssa:SSA_1065 or erm:EYR00_13345 or csep:CP523_12390 or bwd:CT694_32455 or smb:smi_1537 or abra:BN85314460 or vig:BKP57_05100 or pmuc:ING2E5A_2261

2. Protein-N(pai)-phosphohistidine:sugar N(pai)-phosphotransferase, EC 2.7.1.69
   N-Acetyl-beta-D-glucosamine + Protein N-pros-phosphohistidine ⇌ N-Acetyl-D-glucosamine 6-phosphate + Protein histidine  (cytosol)
   Genes: rto:RTO_11090

3. N-Acetyl-D-glucosamine-6-phosphate amidohydrolase, EC 3.5.1.25
   H2O + N-Acetyl-D-glucosamine 6-phosphate ⇌ Acetate + D-Glucosamine phosphate  (cytosol)
   Genes: bpro:PMF13cell1_01601

4. Phosphoglucosamine Mutase, EC 5.4.2.10
   D-Glucosamine phosphate ⇌ D-Glucosamine1-phosphate  (cytosol)
   Genes: csci:HDCHBGLK_02161

5. Glucosamine-1-Phosphate N-Acetyltransferase, EC 2.3.1.157
   Acetyl-CoA + D-Glucosamine1-phosphate → CoA + H+ + N-Acetyl-D-glucosamine1-phosphate  (cytosol)
   Genes: det:DET0529

6. Udp-N-Acetylglucosamine Diphosphorylase, EC 2.7.7.23
   N-Acetyl-D-glucosamine1-phosphate + UTP ⇌ PPi + UDP-N-acetylglucosamine  (cytosol)
   Genes: det:DET0529

7. Phosphoenolpyruvate:Udp-N-Acetyl-D-Glucosamine 1-Carboxyvinyl-Transferase, EC 2.5.1.7
   UDP-N-acetylglucosamine + Phosphoenolpyruvate → UDP-N-acetylglucosamine enolpyruvate + Phosphate  (cytosol)
   Genes: rob:CK5_11110 or bpro:PMF13cell1_04921 or kau:B6264_00685 or nbe:Back2_03000 or sox:TM7x_02965 or dco:SAMEA4475696_1608 or nca:Noca_2672

8. UDP-N-acetylmuramate:NADP+ oxidoreductase, EC 1.1.1.158, 1.3.1.98
   NADP + UDP-MurNAc ⇌ NADPH + H+ + UDP-N-acetylglucosamine enolpyruvate  (cytosol)
   Genes: blau:DQQ01_02510

9. UDP-N-acetylmuramate:NADP+ oxidoreductase, EC 1.1.1.158, 1.3.1.98
   UDP-MurNAc + NAD ⇌ NADH + H+ + UDP-N-acetylglucosamine enolpyruvate  (cytosol)
   Genes: blau:DQQ01_02510

10. UDP-N-acetyl-D-glucosamine 2-epimerase, EC 5.1.3.14
   UDP-N-acetylglucosamine ⇌ UDP-N-acetyl-D-mannosamine  (cytosol)

11. D-Glucosamine-6-Phosphate Aminohydrolase (Ketol Isomerizing), EC 3.5.99.6
   H2O + D-Glucosamine phosphate ⇌ NH3 + 6-O-phosphonato-beta-D-fructofuranose  (cytosol)
   Genes: rum:CK1_13770

12. Protein-N(pai)-phosphohistidine:sugar N(pai)-phosphotransferase, EC 2.7.1.69
   N-Acetylmuramate + Protein N-pros-phosphohistidine ⇌ 2-acetamido-3-O-[(1R)-1-carboxylatoethyl]-2-deoxy-6-O-phosphonato-beta-D-glucopyranose + Protein histidine  (cytosol)
   Genes: rto:RTO_30100

13. Udp-4-Deoxy-4-Formamido-L-Arabinose:Undecaprenyl-Phosphate 4-Deoxy-4-Formamido-L-Arabinosyltransferase, EC 2.4.2.-, 2.7.8.30
   UDP-L-Ara4FN + H+ + Undecaprenylphosphate ⇌ Undecaprenyl phosphate alpha-L-Ara4FN + UDP  (cytosol)
   Genes: gur:Gura_3696 or rvi:RVIR1_03430 or wbr:b2254